AMP biosynthesis via de novo pathway in Streptomyces uncialis

Class: Purine metabolism. Proteins placed by automatic annotation (unreviewed entries).

Sub-pathway: AMP from IMP
Step 1 of 2: adenylosuccinate synthase (EC 6.3.4.4). Genes: purA (AB852_02495, A0A1Q4VCT5)
  IMP + L-aspartate + GTP = N(6)-(1,2-dicarboxyethyl)-AMP + GDP + phosphate + 2 H(+) [RHEA:15753]
Step 2 of 2: adenylosuccinate lyase (EC 4.3.2.2). Genes: AB852_33995 (A0A1Q4UYK2)
  N(6)-(1,2-dicarboxyethyl)-AMP = fumarate + AMP [RHEA:16853]
  (2S)-2-[5-amino-1-(5-phospho-beta-D-ribosyl)imidazole-4-carboxamido]succinate = 5-amino-1-(5-phospho-beta-D-ribosyl)imidazole-4-carboxamide + fumarate [RHEA:23920]
Step 2 of 2: adenylosuccinate lyase (EC 4.3.2.2). Genes: AB852_06155 (A0A1Q4VEK4)
  (2S)-2-[5-amino-1-(5-phospho-beta-D-ribosyl)imidazole-4-carboxamido]succinate = 5-amino-1-(5-phospho-beta-D-ribosyl)imidazole-4-carboxamide + fumarate [RHEA:23920]
  N(6)-(1,2-dicarboxyethyl)-AMP = fumarate + AMP [RHEA:16853]
